MapMan bin: Protein homeostasis > ubiquitin-proteasome system > ubiquitin-fold protein conjugation > ubiquitin conjugation (ubiquitylation) > ubiquitin-ligase E3 activities > RING-domain E3 ligase activities > RING-v-class E3 ligase
Species: Oryza sativa ssp. indica
Database: MapMan bin assignment (PLAZA 5.0)
Identifier: 19.2.2.1.4.3.4
Parent bin: Protein homeostasis > ubiquitin-proteasome system > ubiquitin-fold protein conjugation > ubiquitin conjugation (ubiquitylation) > ubiquitin-ligase E3 activities > RING-domain E3 ligase activities

Genes assigned to this bin (14):
OsR498G0100067400.01 OsR498G0407426700.01 OsR498G0203029600.01 OsR498G0204171000.01 OsR498G0101788000.01 OsR498G0613173300.01 OsR498G0102502800.01 OsR498G0100751600.01 OsR498G0917441100.01 OsR498G0816159700.01 OsR498G0511303700.01 OsR498G0612534900.01 OsR498G1120466900.01 OsR498G0510624200.01
